Pathway: Carbapenem biosynthesis - Salinispora arenicola
KEGG pathway saq00332
Organism: Salinispora arenicola (Prokaryotes > Bacteria > Actinomycetota > Salinispora)
Derived from the reference map by orthology, which does not show that the pathway is active here.
Class: Metabolism > Biosynthesis of other secondary metabolites

Carbapenems are broad-spectrum beta-lactam antibiotics, which are often considered as the antibiotics of last resort. A naturally occurring carbapenem, thienamycin, was first discovered in Streptomyces cattleya. This diagram shows how a simple carbapenem, carbapenem-3-carboxylate, is synthesized from malonyl-CoA and pyrroline-5-carboxylate. For structurally complex carbapenems, such as thienamycin, olivanic acid, epi-thienamycin and carbapenems of the OA-6129 group, uncertainty remains about the mechanism and timing for the inversion of the C-5 carbapenam bridgehead, the desaturation of the C-2/C-3 bond and the attachment of the C-2 and C-6 side chains.

Reactions:
  L-Glutamate => L-Glutamyl 5-phosphate. ATP + L-Glutamate <=> ADP + L-Glutamyl 5-phosphate (R00239, EC 2.7.2.11). Catalysed by glutamate 5-kinase: Sare_0457.
  L-Glutamyl 5-phosphate => L-Glutamate 5-semialdehyde. L-Glutamate 5-semialdehyde + Orthophosphate + NADP+ <=> L-Glutamyl 5-phosphate + NADPH + H+ (R03313, EC 1.2.1.41). Catalysed by glutamate-5-semialdehyde dehydrogenase: Sare_0456.

Compounds on the reference map, across all species:
CoA; L-Glutamate; Malonyl-CoA; L-Proline; Pantetheine; Pantetheine 4'-phosphate; L-Glutamate 5-semialdehyde; L-Glutamyl 5-phosphate; (S)-1-Pyrroline-5-carboxylate; Thienamycin; (5R)-Carbapen-2-em-3-carboxylate; Epithienamycin E; (2S,5S)-trans-Carboxymethylproline; (3S,5S)-Carbapenam-3-carboxylic acid; 8-Dehydroxythienamycin; Northienamycin; PS-5; OA-6129 B1; OA-6129 B2; N-Acetylthienamycin; Epithienamycin F; OA-6129 A; OA-6129 C; MM 4550; Deacetylepithienamycin F; C20818; C20819; 2,3-Dihydrothienamycin; C20821; C20822; C20823; (2R,3R,5R)-2-(S-Pantetheinyl)-carbapenam-3-carboxylate; (2R,3R,5S,6R)-6-(Methyl)-2-(S-pantetheinyl)-carbapenam-3-carboxylate; (2R,3R,5S,6R)-6-(Ethyl)-2-(S-pantetheinyl)-carbapenam-3-carboxylate; 6-Desethyl-OA-6129 A; C23073

Related pathways:
  Arginine and proline metabolism
